A KEGG organism pathway
Organism: Thalassobaculum sp. OXR-137 (Prokaryotes > Bacteria > Alphaproteobacteria > Thalassobaculum)
Genes are placed on KEGG's reference pathway by orthology. The organism may not use every step.

[Reaction sequence 1 (genes listed for only part of it)]
1. Acetyl-CoA => Pyruvate. Reaction R01196 or R10866. No gene is listed for this step.
2. Pyruvate => Phosphoenolpyruvate. ATP + Pyruvate + Orthophosphate <=> AMP + Phosphoenolpyruvate + Diphosphate (R00206, EC 2.7.9.1). Catalysed by pyruvate, orthophosphate dikinase: ppdK (T8K17_24995).
3. Phosphoenolpyruvate => Oxaloacetate. Reaction R00345. No gene is listed for this step.
4. Oxaloacetate => (S)-Malate. (S)-Malate + NAD+ <=> Oxaloacetate + NADH + H+ (R00342, EC 1.1.1.37). Catalysed by malate dehydrogenase: mdh (T8K17_04625).
5. (S)-Malate <=> Fumarate. (S)-Malate <=> Fumarate + H2O (R01082, EC 4.2.1.2). Catalysed by fumarate hydratase, class I: T8K17_00655; fumarate hydratase, class II: fumC (T8K17_14395).
6. Fumarate <=> Succinate. Quinone + Succinate <=> Hydroquinone + Fumarate (R02164, EC 1.3.5.1). Catalysed by succinate dehydrogenase flavoprotein subunit: sdhA (T8K17_04415); succinate dehydrogenase iron-sulfur subunit: T8K17_04410; succinate dehydrogenase cytochrome b subunit: sdhC (T8K17_04425); succinate dehydrogenase membrane anchor subunit: sdhD (T8K17_04420).
7. Succinate => Succinyl-CoA. ATP + Succinate + CoA <=> ADP + Orthophosphate + Succinyl-CoA (R00405, EC 6.2.1.5). Catalysed by succinyl-CoA synthetase alpha subunit: sucD (T8K17_04635); succinyl-CoA synthetase beta subunit: sucC (T8K17_04630).
8. Succinyl-CoA => 2-Oxoglutarate. Reaction R01197. No gene is listed for this step.
9. 2-Oxoglutarate => Isocitrate. Isocitrate + NADP+ <=> 2-Oxoglutarate + CO2 + NADPH + H+ (R00267, EC 1.1.1.42). Catalysed by isocitrate dehydrogenase: T8K17_19705.
10. Isocitrate => cis-Aconitate. Isocitrate <=> cis-Aconitate + H2O (R01900, EC 4.2.1.3). Catalysed by aconitate hydratase: acnA (T8K17_07600).
11. cis-Aconitate => Citrate. Citrate <=> cis-Aconitate + H2O (R01325, EC 4.2.1.3). Catalysed by aconitate hydratase: acnA.
12. Citrate => (3S)-Citryl-CoA. Reaction R01322. No gene is listed for this step.
13. (3S)-Citryl-CoA => Oxaloacetate + Acetyl-CoA. Reaction R00354. No gene is listed for this step.

[Further reactions]
  Acetyl-CoA => Malonyl-CoA. ATP + Acetyl-CoA + HCO3- <=> ADP + Orthophosphate + Malonyl-CoA (R00742, EC 6.4.1.2). Catalysed by acetyl-CoA carboxylase, biotin carboxylase subunit: accC (T8K17_23850); acetyl-CoA carboxylase carboxyl transferase subunit alpha: T8K17_01355; acetyl-CoA carboxylase carboxyl transferase subunit beta: accD (T8K17_09220); acetyl-CoA carboxylase biotin carboxyl carrier protein: accB (T8K17_23845).
  (S)-Methylmalonyl-CoA => (R)-Methylmalonyl-CoA. (R)-Methylmalonyl-CoA <=> (S)-Methylmalonyl-CoA (R02765, EC 5.1.99.1). Catalysed by methylmalonyl-CoA/ethylmalonyl-CoA epimerase: mce (T8K17_18845).
  (R)-Methylmalonyl-CoA <=> Succinyl-CoA (R00833, EC 5.4.99.2). Catalysed by methylmalonyl-CoA mutase: T8K17_10855, scpA (T8K17_10860).
  2-Methylfumaryl-CoA <=> 3-Methylfumaryl-CoA (R09283, EC 5.4.1.3). Catalysed by 2-methylfumaryl-CoA isomerase: T8K17_09585.
  Acetoacetyl-CoA => Acetyl-CoA. 2 Acetyl-CoA <=> CoA + Acetoacetyl-CoA (R00238, EC 2.3.1.16, 2.3.1.9). Catalysed by acetyl-CoA C-acetyltransferase: T8K17_00765, T8K17_02290, T8K17_10010, T8K17_20015.
  Formate + Tetrahydrofolate => 10-Formyltetrahydrofolate. Tetrahydrofolate + Formate + ATP <=> ADP + Orthophosphate + 10-Formyltetrahydrofolate (R00943, EC 6.3.4.3). Catalysed by formate--tetrahydrofolate ligase: T8K17_10585.
  10-Formyltetrahydrofolate => 5,10-Methenyltetrahydrofolate. 5,10-Methenyltetrahydrofolate + H2O <=> 10-Formyltetrahydrofolate + H+ (R01655, EC 3.5.4.9). Catalysed by methylenetetrahydrofolate dehydrogenase (NADP+) / methenyltetrahydrofolate cyclohydrolase: T8K17_13535; methenyltetrahydrofolate cyclohydrolase: T8K17_13540.
  5,10-Methenyltetrahydrofolate => 5,10-Methylenetetrahydrofolate. 5,10-Methylenetetrahydrofolate + NADP+ <=> 5,10-Methenyltetrahydrofolate + NADPH (R01220, EC 1.5.1.5). Catalysed by methylenetetrahydrofolate dehydrogenase (NADP+) / methenyltetrahydrofolate cyclohydrolase: T8K17_13535.
  5,10-Methylenetetrahydrofolate => 5-Methyltetrahydrofolate. 5-Methyltetrahydrofolate + NAD+ <=> 5,10-Methylenetetrahydrofolate + NADH + H+ (R07168, EC 1.5.1.54). Catalysed by methylenetetrahydrofolate reductase (NADH): T8K17_10770, metF (T8K17_10800).
  Acetate => Acetyl-CoA. ATP + Acetate + CoA <=> AMP + Diphosphate + Acetyl-CoA (R00235, EC 6.2.1.1). Catalysed by acetyl-CoA synthetase: T8K17_07385, T8K17_09065, acs (T8K17_12200).

Name of this pathway: Carbon fixation pathways in prokaryotes - Thalassobaculum sp. OXR-137
KEGG pathway thar00720
Class: Metabolism > Energy metabolism
